Organism: Bifidobacterium bombi DSM 19703. Proteins placed by automatic annotation (unreviewed entries).

Sub-pathway: UDP-N-acetyl-alpha-D-glucosamine from N-acetyl-alpha-D-glucosamine 1-phosphate
Step 1 of 1: UDP-N-acetylglucosamine diphosphorylase (EC 2.7.7.23); glucosamine-1-phosphate N-acetyltransferase (EC 2.3.1.157). Genes: glmU (BBOMB_0141, A0A080N5N5)
  N-acetyl-alpha-D-glucosamine 1-phosphate + UTP + H(+) = UDP-N-acetyl-alpha-D-glucosamine + diphosphate [RHEA:13509]
  alpha-D-glucosamine 1-phosphate + acetyl-CoA = N-acetyl-alpha-D-glucosamine 1-phosphate + CoA + H(+) [RHEA:13725]

Pathway: UDP-N-acetyl-alpha-D-glucosamine biosynthesis (nucleotide-sugar biosynthesis) in Bifidobacterium bombi DSM 19703.
